Organism: Limosilactobacillus coleohominis 101-4-CHN. Proteins placed by automatic annotation (unreviewed entries).

Sub-pathway: D-fructose 6-phosphate from N-acetylneuraminate
Step 3 of 5: N-acylglucosamine-6-phosphate 2-epimerase (EC 5.1.3.9). Genes: nanE (HMPREF0501_00749, C7XVK5)
  an N-acyl-D-glucosamine 6-phosphate = an N-acyl-D-mannosamine 6-phosphate [RHEA:23932]
Step 5 of 5: glucosamine-6-phosphate deaminase (EC 3.5.99.6). Genes: nagB (HMPREF0501_00751, C7XVK7)
  alpha-D-glucosamine 6-phosphate + H2O = beta-D-fructose 6-phosphate + NH4(+) [RHEA:12172]

Pathway: N-acetylneuraminate degradation (amino-sugar metabolism) in Limosilactobacillus coleohominis 101-4-CHN.
